Glycine biosynthesis in Corynebacterium otitidis ATCC 51513

Class: Amino-acid biosynthesis. Proteins placed by automatic annotation (unreviewed entries).

Sub-pathway: glycine from L-serine
Step 1 of 1: glycine hydroxymethyltransferase (EC 2.1.2.1). Genes: glyA (HMPREF9719_00348, I7LBA7)
  (6R)-5,10-methylene-5,6,7,8-tetrahydrofolate + glycine + H2O = (6S)-5,6,7,8-tetrahydrofolate + L-serine [RHEA:15481]
